UDP-alpha-D-xylose biosynthesis in Pseudoalteromonas tunicata D2

Class: Nucleotide-sugar biosynthesis. Proteins placed by automatic annotation (unreviewed entries).

Other members. Genes: PTD2_11559 (A4C646)
